Fatty Acid Metabolism in Gluconobacter oxydans H24
Subsystem of EMBL GEMs Gluconobacter oxydans H24, a genome-scale metabolic model of Gluconobacter oxydans H24. It holds 4 reactions and 1 gene.
The model file names no subsystems; reactions are grouped by the subsystem or pathway that their identifiers have in BiGG, VMH, KEGG or MetaCyc, so a group may be only a fragment of its pathway.

reaction | equation | compartment | EC | gene rule | PMID
PLCD | H2O + Phosphatidyl 1D myo inositol → 1,2-Diacyl-sn-glycerol (dihexadecanoyl, n-C16:0) + H+ + 1D-myo-Inositol 1-phosphate | cytosol | - | WP_015074184.1 | -
PLIPA1E160 | H2O + Phosphatidylethanolamine (dihexadecanoyl, n-C16:0) → 2-Acyl-sn-glycero-3-phosphoethanolamine (n-C16:0) + H+ + Hexadecanoate (n-C16:0) | cytosol | 3.1.1.32 | - | -
PLIPA1E180 | H2O + Phosphatidylethanolamine (dioctadecanoyl, n-C18:0) → 2-Acyl-sn-glycero-3-phosphoethanolamine (n-C18:0) + H+ + Octadecanoate (n-C18:0) | cytosol | 3.1.1.32 | - | -
FAS200 | 3 H+ + Malonyl-CoA + 2 NADPH + Octadecanoate (n-C18:0) → CO2 + CoA + H2O + 2 NADP+ + Arachidic acid | cytosol | - | - | -